Phosphatidylethanolamine biosynthesis in Halopseudomonas yangmingensis

Class: Phospholipid metabolism. Proteins placed by automatic annotation (unreviewed entries).

Sub-pathway: phosphatidylethanolamine from CDP-diacylglycerol
Step 2 of 2: phosphatidylserine decarboxylase (EC 4.1.1.65). Genes: psd (SAMN05216217_10357, A0A1I4PT88)
  a 1,2-diacyl-sn-glycero-3-phospho-L-serine + H(+) = a 1,2-diacyl-sn-glycero-3-phosphoethanolamine + CO2 [RHEA:20828]
